EMBL GEMs Deefgea rivuli DSM 18356: Murein Recycling
Organism: Deefgea rivuli DSM 18356
31 reactions and 21 genes.
The model file names no subsystems; reactions are grouped by the subsystem or pathway that their identifiers have in BiGG, VMH, KEGG or MetaCyc, so a group may be only a fragment of its pathway.

1. L-alanyl-gamma-L-glutamate peptidase (LALGP), EC 3.4.13.18
   L-alanine-L-glutamate + H2O -> L-Alanine + L-Glutamate  (cytosol)
   Genes: WP_027467961.1

2. Murein D,D-endopeptidase (murein5px4p) (periplasm) (MDDEP3pp)
   H2O + Two disacharide linked murein units, pentapeptide crosslinked tetrapeptide (A2pm->D-ala) (middle of chain) -> Two linked disacharide pentapeptide and tetrapeptide murein units (uncrosslinked, middle of chain)  (periplasm)
   Genes: WP_027468958.1 or WP_035852451.1

3. Murein D,D-endopeptidase (murein4px4px4p) (periplasm) (MDDEP4pp)
   H2O + Three disacharide linked murein units (tetrapeptide crosslinked tetrapeptide (A2pm->D-ala) & tetrapeptide corsslinked tetrapeptide (A2pm->D-ala)) (middle of chain) -> Three disacharide linked murein units (tetrapeptide crosslinked tetrapeptide (A2pm->D-ala), one uncrosslinked tetrapaptide) (middle of chain)  (periplasm)
   Genes: WP_027468958.1 or WP_035852451.1

4. Murein lytic transglycosylase (murein4px4p4p) (periplasm) (MLTGY4pp)
   Three disacharide linked murein units (tetrapeptide crosslinked tetrapeptide (A2pm->D-ala), one uncrosslinked tetrapaptide) (middle of chain) -> N-Acetyl-D-glucosamine(anhydrous)N-Acetylmuramyl-tetrapeptide + Two disacharide linked murein units, tetrapeptide corsslinked tetrapeptide (A2pm->D-ala) (middle of chain)  (periplasm)
   Genes: WP_027467352.1 or WP_027467800.1 or WP_035853274.1 or WP_051534440.1 or WP_084282574.1 or WP_084282751.1

5. N-Acetyl-D-glucosamine(anhydrous)N-Acetylmuramyl-tetrapeptide amidase (periplasm) (AGM4PApp)
   N-Acetyl-D-glucosamine(anhydrous)N-Acetylmuramyl-tetrapeptide + H2O -> L-alanine-D-glutamate-meso-2,6-diaminoheptanedioate-D-alanine + N-Acetyl-D-glucosamine(anhydrous)N-Acetylmuramic acid  (periplasm)
   Genes: WP_051534461.1

6. Tetrapeptide L,D-carboxypeptidase (periplasm) (4PCPpp)
   L-alanine-D-glutamate-meso-2,6-diaminoheptanedioate-D-alanine + H2O -> L-alanine-D-glutamate-meso-2,6-diaminoheptanedioate + D-Alanine  (periplasm)

7. Tripeptide (LalaDgluMdap) transport via ABC system (periplasm) (3PEPTabcpp)
   ATP [cytosol] + H2O [cytosol] + L-alanine-D-glutamate-meso-2,6-diaminoheptanedioate [periplasm] -> L-alanine-D-glutamate-meso-2,6-diaminoheptanedioate [cytosol] + ADP [cytosol] + H+ [cytosol] + Phosphate [cytosol]

8. UDP-N-acetylmuramate:L-alanyl-gamma-D-glutamyl-meso-diaminopimelate ligase (UM3PL)
   L-alanine-D-glutamate-meso-2,6-diaminoheptanedioate + ATP + UDP-N-acetylmuramate -> ADP + H+ + Phosphate + UDP-N-acetylmuramoyl-L-alanyl-D-gamma-glutamyl-meso-2,6-diaminopimelate  (cytosol)
   Genes: WP_027467859.1

9. GlcNAc-anhMurNAc transport in via proton symport (periplasm) (AGMt2pp)
   N-Acetyl-D-glucosamine(anhydrous)N-Acetylmuramic acid [periplasm] + H+ [periplasm] -> N-Acetyl-D-glucosamine(anhydrous)N-Acetylmuramic acid [cytosol] + H+ [cytosol]
   Genes: WP_035852583.1

10. N-Acetyl-D-glucosamine(anhydrous)N-Acetylmuramyl beta -1,4-N-acetylglucosaminidase (AGMH)
   N-Acetyl-D-glucosamine(anhydrous)N-Acetylmuramic acid + H2O -> N-Acetyl-D-glucosamine + 1,6-anhydrous-N-Acetylmuramate  (cytosol)
   Genes: WP_027467912.1

11. N-acetylglucosamine kinase (ACGAMK), EC 2.7.1.59
   N-Acetyl-D-glucosamine + ATP -> N-Acetyl-D-glucosamine 6-phosphate + ADP + H+  (cytosol)

12. 1,6-anhydrous-N-Acetylmuramate kinase (ANHMK)
   1,6-anhydrous-N-Acetylmuramate + ATP + H2O -> N-acetylmuramate 6-phosphate + ADP + H+  (cytosol)
   Genes: WP_027467443.1

13. GlcNAc-anhMurNAc tetrapeptide transport in via proton symport (periplasm) (AGM4Pt2pp)
   N-Acetyl-D-glucosamine(anhydrous)N-Acetylmuramyl-tetrapeptide [periplasm] + H+ [periplasm] -> N-Acetyl-D-glucosamine(anhydrous)N-Acetylmuramyl-tetrapeptide [cytosol] + H+ [cytosol]
   Genes: WP_035852583.1

14. N-Acetyl-D-glucosamine(anhydrous)N-Acetylmuramyl-tetrapeptide amidase (AGM4PA)
   N-Acetyl-D-glucosamine(anhydrous)N-Acetylmuramyl-tetrapeptide + H2O -> L-alanine-D-glutamate-meso-2,6-diaminoheptanedioate-D-alanine + N-Acetyl-D-glucosamine(anhydrous)N-Acetylmuramic acid  (cytosol)
   Genes: WP_084282765.1

15. Tetrapeptide L,D-carboxypeptidase (4PCP)
   L-alanine-D-glutamate-meso-2,6-diaminoheptanedioate-D-alanine + H2O -> L-alanine-D-glutamate-meso-2,6-diaminoheptanedioate + D-Alanine  (cytosol)
   Genes: WP_027468826.1

16. UDP-N-acetylmuramate:L-alanyl-gamma-D-glutamyl-meso-diaminopimelate-D-alanine ligase (UM4PL)
   L-alanine-D-glutamate-meso-2,6-diaminoheptanedioate-D-alanine + ATP + UDP-N-acetylmuramate -> ADP + H+ + Phosphate + UDP-N-acetylmuramoyl-L-alanyl-D-gamma-glutamyl-meso-2,6-diaminopimelate-D-alanine  (cytosol)
   Genes: WP_027467859.1

17. UDP-N-acetylmuramoyl-L-alanyl-D-gamma-glutamyl-meso-2,6-diaminopimelate-D-alanine L,D-carboxypeptidase (UM4PCP)
   H2O + UDP-N-acetylmuramoyl-L-alanyl-D-gamma-glutamyl-meso-2,6-diaminopimelate-D-alanine -> D-Alanine + UDP-N-acetylmuramoyl-L-alanyl-D-gamma-glutamyl-meso-2,6-diaminopimelate  (cytosol)
   Genes: WP_027468826.1

18. N-Acetyl-D-glucosamine(anhydrous)N-Acetylmuramyl-tetrapeptide L,D-carboxypeptidase (AGM4PCP)
   N-Acetyl-D-glucosamine(anhydrous)N-Acetylmuramyl-tetrapeptide + H2O -> D-Alanine + N-Acetyl-D-glucosamine(anhydrous)N-Acetylmuramyl-tripeptide  (cytosol)
   Genes: WP_027468826.1

19. N-Acetyl-D-glucosamine(anhydrous)N-Acetylmuramyl-tripeptide amidase (AGM3PA)
   N-Acetyl-D-glucosamine(anhydrous)N-Acetylmuramyl-tripeptide + H2O -> L-alanine-D-glutamate-meso-2,6-diaminoheptanedioate + N-Acetyl-D-glucosamine(anhydrous)N-Acetylmuramic acid  (cytosol)
   Genes: WP_084282765.1

20. N-Acetyl-D-glucosamine(anhydrous)N-Acetylmuramyl-tripeptide beta -1,4-N-acetylglucosaminidase (AGM3PH)
   N-Acetyl-D-glucosamine(anhydrous)N-Acetylmuramyl-tripeptide + H2O -> N-Acetyl-D-glucosamine + 1,6-anhydrous-N-Acetylmuramyl-tripeptide  (cytosol)
   Genes: WP_027467912.1

21. Anhydrous-N-Acetylmuramyl-tripeptide amidase (AM3PA)
   1,6-anhydrous-N-Acetylmuramyl-tripeptide + H2O -> L-alanine-D-glutamate-meso-2,6-diaminoheptanedioate + 1,6-anhydrous-N-Acetylmuramate  (cytosol)
   Genes: WP_084282765.1

22. N-Acetyl-D-glucosamine(anhydrous)N-Acetylmuramyl-tetrapeptide beta -1,4-N-acetylglucosaminidase (AGM4PH)
   N-Acetyl-D-glucosamine(anhydrous)N-Acetylmuramyl-tetrapeptide + H2O -> N-Acetyl-D-glucosamine + 1,6-anhydrous-N-Acetylmuramyl-tetrapeptide  (cytosol)
   Genes: WP_027467912.1

23. Anhydrous-N-Acetylmuramyl-tetrapeptide amidase (AM4PA)
   1,6-anhydrous-N-Acetylmuramyl-tetrapeptide + H2O -> L-alanine-D-glutamate-meso-2,6-diaminoheptanedioate-D-alanine + 1,6-anhydrous-N-Acetylmuramate  (cytosol)
   Genes: WP_084282765.1

24. Anhydrous-N-Acetylmuramyl-tetrapeptide L,D-carboxypeptidase (AM4PCP)
   1,6-anhydrous-N-Acetylmuramyl-tetrapeptide + H2O -> D-Alanine + 1,6-anhydrous-N-Acetylmuramyl-tripeptide  (cytosol)
   Genes: WP_027468826.1

25. Murein D,D-endopeptidase (murein4px4p) (periplasm) (MDDEP1pp)
   H2O + Two disacharide linked murein units, tetrapeptide corsslinked tetrapeptide (A2pm->D-ala) (middle of chain) -> Two linked disacharide tetrapeptide murein units (uncrosslinked, middle of chain)  (periplasm)
   Genes: WP_027468958.1 or WP_035852451.1

26. Murein lytic transglycosylase (murein4p4p) (periplasm) (MLTGY1pp)
   Two linked disacharide tetrapeptide murein units (uncrosslinked, middle of chain) -> 2 N-Acetyl-D-glucosamine(anhydrous)N-Acetylmuramyl-tetrapeptide  (periplasm)
   Genes: WP_027467352.1 or WP_027467800.1 or WP_035853274.1 or WP_051534440.1 or WP_084282574.1 or WP_084282751.1

27. Murein L,D-endopeptidase (murein5px3p) (periplasm) (MLDEP2pp)
   H2O + Two disacharide linked murein units, pentapeptide corsslinked tripeptide (A2pm->A2pm) (middle of chain) -> Two linked disacharide pentapeptide and tripeptide murein units (uncrosslinked, middle of chain)  (periplasm)
   Genes: WP_027468605.1 or WP_027469055.1 or WP_035853760.1 or WP_051534547.1 or WP_051534750.1

28. Murein lytic transglycosylase (murein4p3p) (periplasm) (MLTGY2pp)
   Two linked disacharide tetrapeptide and tripeptide murein units (uncrosslinked, middle of chain) -> N-Acetyl-D-glucosamine(anhydrous)N-Acetylmuramyl-tripeptide + N-Acetyl-D-glucosamine(anhydrous)N-Acetylmuramyl-tetrapeptide  (periplasm)
   Genes: WP_027467352.1 or WP_027467800.1 or WP_035853274.1 or WP_051534440.1 or WP_084282574.1 or WP_084282751.1

29. N-Acetyl-D-glucosamine(anhydrous)N-Acetylmuramyl-tripeptide amidase (periplasm) (AGM3PApp)
   N-Acetyl-D-glucosamine(anhydrous)N-Acetylmuramyl-tripeptide + H2O -> L-alanine-D-glutamate-meso-2,6-diaminoheptanedioate + N-Acetyl-D-glucosamine(anhydrous)N-Acetylmuramic acid  (periplasm)
   Genes: WP_051534461.1

30. GlcNAc-anhMurNAc tripeptide transport in via proton symport (periplasm) (AGM3Pt2pp)
   N-Acetyl-D-glucosamine(anhydrous)N-Acetylmuramyl-tripeptide [periplasm] + H+ [periplasm] -> N-Acetyl-D-glucosamine(anhydrous)N-Acetylmuramyl-tripeptide [cytosol] + H+ [cytosol]
   Genes: WP_035852583.1

31. Murein lytic transglycosylase (murein3p3p) (periplasm) (MLTGY3pp)
   Two linked disacharide tripeptide murein units (uncrosslinked, middle of chain) -> 2 N-Acetyl-D-glucosamine(anhydrous)N-Acetylmuramyl-tripeptide  (periplasm)
   Genes: WP_027467352.1 or WP_027467800.1 or WP_035853274.1 or WP_051534440.1 or WP_084282574.1 or WP_084282751.1